Organism: Pisum sativum
Source: MapMan bin assignment (PLAZA 5.0)

Genes assigned to this bin (2):
- Psat4g150480
- Psat0ss4236g0080

MapMan bin: Cell wall organisation > pectin > homogalacturonan > biosynthesis > GAUT1:GAUT7 galacturonosyltransferase heterodimer > component GAUT1
Identifier: 21.3.1.1.1.1
Parent bin: Cell wall organisation > pectin > homogalacturonan > biosynthesis > GAUT1:GAUT7 galacturonosyltransferase heterodimer
